(R)-pantothenate biosynthesis in Corynebacterium kroppenstedtii DSM 44385

Class: Cofactor biosynthesis. Proteins placed by automatic annotation (unreviewed entries).

Sub-pathway: (R)-pantoate from 3-methyl-2-oxobutanoate
Step 1 of 2: 3-methyl-2-oxobutanoate hydroxymethyltransferase (EC 2.1.2.11). Genes: panB (ckrop_0688, C4LHZ4)
  (6R)-5,10-methylene-5,6,7,8-tetrahydrofolate + 3-methyl-2-oxobutanoate + H2O = 2-dehydropantoate + (6S)-5,6,7,8-tetrahydrofolate [RHEA:11824]

Sub-pathway: (R)-pantothenate from (R)-pantoate and beta-alanine
Step 1 of 1: pantoate--beta-alanine ligase (AMP-forming) (EC 6.3.2.1). Genes: panC (ckrop_1645, C4LKL5)
  (R)-pantoate + beta-alanine + ATP = (R)-pantothenate + AMP + diphosphate + H(+) [RHEA:10912]
